Ligand: dla
Organism: Danio rerio
Protein name: Delta-like protein A

Receptors in cell-cell communication lists:
notch1a (Neurogenic locus notch homolog protein 1): listed by CellChatDB; NOTCH signalling; cell-cell contact; PMID 22353464
notch1b: listed by CellChatDB; NOTCH signalling; cell-cell contact; PMID 22353464
notch2: listed by CellChatDB; NOTCH signalling; cell-cell contact; PMID 22353464
notch3: listed by CellChatDB; NOTCH signalling; cell-cell contact; PMID 22353464
si:ch73-281k2.5: listed by CellChatDB; NOTCH signalling; cell-cell contact; PMID 22353464